Protein homeostasis > proteolysis > metallopeptidase activities > M48 families > zinc metalloprotease (OMA1)
Trochodendron aralioides, MapMan bin assignment (PLAZA 5.0)

Identifier: 19.4.5.5.3
Parent bin: Protein homeostasis > proteolysis > metallopeptidase activities > M48 families

Genes assigned to this bin (1):
- TAR375G0839
